MapMan bin: DNA damage response > base excision repair (BER) > DNA ligase (LIG1)
Species: Oryza sativa ssp. indica
Database: MapMan bin assignment (PLAZA 5.0)
Identifier: 14.5.5
Parent bin: DNA damage response > base excision repair (BER)

Genes assigned to this bin (1):
- OsR498G1018951400.01
